A KEGG organism pathway
Organism: Agromyces archimandritae (Prokaryotes > Bacteria > Actinomycetota > Agromyces)
Projected from a reference pathway through KEGG orthologs, so not all of it need apply to this organism.

Interactions and regulation (reference wiring, genes placed by orthology):
  G127AT_13250 [iscS]/G127AT_14780 [iscS] activates G127AT_05760 [TST]/G127AT_12230 [TST]/G127AT_15205 [TST].
  G127AT_11120 [moaD] binds G127AT_11145 [moeZR].
  G127AT_11120 [moaD] activates G127AT_11110 [MOCS2B].
  G127AT_13250 [iscS]/G127AT_14780 [iscS] activates G127AT_11145 [moeZR].

Genes:
  G127AT_13250: cysteine desulfurase [K04487; EC 2.8.1.7]
  G127AT_14780: cysteine desulfurase [K04487; EC 2.8.1.7]
  G127AT_05760: sulfurtransferase [K01011; EC 2.8.1.1, 2.8.1.2]
  G127AT_12230: sulfurtransferase [K01011; EC 2.8.1.1, 2.8.1.2]
  G127AT_15205: sulfurtransferase [K01011; EC 2.8.1.1, 2.8.1.2]
  mnmA (G127AT_14785): tRNA 2-thiouridine(34) synthase MnmA [K00566; EC 2.8.1.13]
  G127AT_11110: molybdenum cofactor biosynthesis protein MoaE [K03635; EC 2.8.1.12]
  moaA (G127AT_11115): GTP 3',8-cyclase MoaA [K03639; EC 4.1.99.22]
  G127AT_11120: MoaD/ThiS family protein [K03636]
  G127AT_11145: ThiF family adenylyltransferase [K21147; EC 2.7.7.80, 2.7.7.-, 2.8.1.11, 2.8.1.-]
  moaC (G127AT_11135): cyclic pyranopterin monophosphate synthase MoaC [K03637; EC 4.6.1.17]

Name of this pathway: Sulfur relay system - Agromyces archimandritae
KEGG pathway aarc04122
Class: Genetic Information Processing > Folding, sorting and degradation
